Organism: Candidatus Rhodobacter oscarellae. Proteins placed by automatic annotation (unreviewed entries).

Sub-pathway: GMP from XMP (L-Gln route)
Step 1 of 1: GMP synthase (glutamine-hydrolyzing) (EC 6.3.5.2). Genes: guaA (AIOL_001805, A0A0J9GTL7)
  XMP + L-glutamine + ATP + H2O = GMP + L-glutamate + AMP + diphosphate + 2 H(+) [RHEA:11680]

Pathway: GMP biosynthesis (purine metabolism) in Candidatus Rhodobacter oscarellae.
